FMN biosynthesis in Schistosoma mattheei

Class: Cofactor biosynthesis. Proteins placed by automatic annotation (unreviewed entries).

Other members. Genes: SMTD_LOCUS11705 (A0A183PBG9)
